Organism: Candidatus Aquirickettsiella gammari. Proteins placed by automatic annotation (unreviewed entries).

Member: enoyl-[acyl-carrier-protein] reductase (NADH) (EC 1.3.1.9). Genes: CFE62_003830 (A0A370CI05)
  a 2,3-saturated acyl-[ACP] + NAD(+) = a (2E)-enoyl-[ACP] + NADH + H(+) [RHEA:10240]
Member: beta-ketoacyl-[acyl-carrier-protein] synthase III (EC 2.3.1.180). Genes: fabH (CFE62_001505, A0A370CK99)
  malonyl-[ACP] + acetyl-CoA + H(+) = 3-oxobutanoyl-[ACP] + CO2 + CoA [RHEA:12080]
Member: 3-oxoacyl-[acyl-carrier-protein] reductase (EC 1.1.1.100). Genes: CFE62_001515 (A0A370CL14)
  a (3R)-hydroxyacyl-[ACP] + NADP(+) = a 3-oxoacyl-[ACP] + NADPH + H(+) [RHEA:17397]
Member: beta-ketoacyl-[acyl-carrier-protein] synthase I (EC 2.3.1.41); beta-ketoacyl-[acyl-carrier-protein] synthase II (EC 2.3.1.179). Genes: fabF (CFE62_001525, A0A370CJ07)
  a fatty acyl-[ACP] + malonyl-[ACP] + H(+) = a 3-oxoacyl-[ACP] + holo-[ACP] + CO2 [RHEA:22836]
  (9Z)-hexadecenoyl-[ACP] + malonyl-[ACP] + H(+) = 3-oxo-(11Z)-octadecenoyl-[ACP] + holo-[ACP] + CO2 [RHEA:55040]
Other members. Genes: accB (CFE62_005555, A0A370CGD2), acpP (CFE62_001520, A0A370CKR0)

Pathway: fatty acid biosynthesis (lipid metabolism) in Candidatus Aquirickettsiella gammari.
